MapMan bin: Lipid metabolism > lipid degradation > fatty acid degradation
Species: Brassica napus
Database: MapMan bin assignment (PLAZA 5.0)
Identifier: 5.7.3
Parent bin: Lipid metabolism > lipid degradation
Child terms with annotated genes: Lipid metabolism > lipid degradation > fatty acid degradation > peroxisomal long-chain acyl-CoA synthetase (LACS6/7) (6); Lipid metabolism > lipid degradation > fatty acid degradation > core beta-oxidation (34); Lipid metabolism > lipid degradation > fatty acid degradation > alternative beta-oxidation (4); Lipid metabolism > lipid degradation > fatty acid degradation > alpha-oxidation (12); Lipid metabolism > lipid degradation > fatty acid degradation > auxiliary degradation activities (16); Lipid metabolism > lipid degradation > fatty acid degradation > glyoxylate cycle (36)

Lipid metabolism > lipid degradation > fatty acid degradation > peroxisomal long-chain acyl-CoA synthetase (LACS6/7) (6):
A03p34450, A05p42070, C03p41910, A06p37420, C05p61300, C07p40940

Lipid metabolism > lipid degradation > fatty acid degradation > core beta-oxidation (34):
- C04p41140
- C03p21690
- C03p61020
- C04p16110
- A02p37770
- A08p19890
- A10p05020
- C04p62590
- A01p08980
- A05p41270
- C05p04620
- C03p42500
- A04p07490
- A03p18590
- C01p10520
- A06p31930
- C09p10360
- C05p04640
- A04p25450
- C08p01420
- A09p08920
- C02p56870
- BNapus_Darmor_BZH_scaffold_117p00140
- A05p12490
- C08p11110
- A08p36730
- C07p56580
- C05p60490
- A09p44980
- A10p05050
- C08p27060
- A03p34920
- A03p58640
- A03p58590

Lipid metabolism > lipid degradation > fatty acid degradation > alternative beta-oxidation (4):
- C05p60510
- A07p41720
- C06p50100
- A05p41290

Lipid metabolism > lipid degradation > fatty acid degradation > alpha-oxidation (12):
A07p29720, A07p39540, C06p47780, C09p75170, A06p07200, A02p18830, C07p01350, C02p31250, A05p44580, A06p07150, C05p62000, C06p33900

Lipid metabolism > lipid degradation > fatty acid degradation > auxiliary degradation activities (16):
A02p13250 A03p37810 A04p07590 A05p36670 A07p32070 A08p11110 A09p04280 A09p18480 A09p20250 C02p21430 C03p45870 C04p41280 C05p55120 C06p41720 C09p04530 C09p25670

Lipid metabolism > lipid degradation > fatty acid degradation > glyoxylate cycle (36):
- A03p42440
- A03p44680
- C07p09620
- C01p03210
- C04p03890
- A04p17290
- A07p06460
- C05p41690
- C03p80930
- C03p55510
- A01p02890
- C08p34070
- A05p03320
- A06p08160
- A10p27710
- A02p00090
- A04p02380
- C08p34090
- C08p10080
- C04p52100
- C03p51920
- C09p67810
- A09p51290
- A07p24330
- A08p20630
- A05p32760
- C02p01580
- A05p03250
- A09p51310
- A08p21640
- C05p49470
- C04p33750
- A05p27010
- C06p25730
- C02p03990
- C08p34080
